MapMan bin: Cell cycle organisation > mitosis and meiosis > metaphase to anaphase transition > Anaphase-Promoting Complex/Cyclosome (APC/C)-dependent ubiquitination
Species: Solanum tuberosum
Database: MapMan bin assignment (PLAZA 5.0)
Identifier: 13.3.3.1
Parent bin: Cell cycle organisation > mitosis and meiosis > metaphase to anaphase transition
Child terms with annotated genes: Cell cycle organisation > mitosis and meiosis > metaphase to anaphase transition > Anaphase-Promoting Complex/Cyclosome (APC/C)-dependent ubiquitination > APC/C E3 ubiquitin protein ligase complex (5); Cell cycle organisation > mitosis and meiosis > metaphase to anaphase transition > Anaphase-Promoting Complex/Cyclosome (APC/C)-dependent ubiquitination > E2 ubiquitin-conjugating protein (1); Cell cycle organisation > mitosis and meiosis > metaphase to anaphase transition > Anaphase-Promoting Complex/Cyclosome (APC/C)-dependent ubiquitination > activator protein (FZR) (3); Cell cycle organisation > mitosis and meiosis > metaphase to anaphase transition > Anaphase-Promoting Complex/Cyclosome (APC/C)-dependent ubiquitination > activator protein (CDC20) (3); Cell cycle organisation > mitosis and meiosis > metaphase to anaphase transition > Anaphase-Promoting Complex/Cyclosome (APC/C)-dependent ubiquitination > regulatory protein (OSD1/UVI4) (1)

Cell cycle organisation > mitosis and meiosis > metaphase to anaphase transition > Anaphase-Promoting Complex/Cyclosome (APC/C)-dependent ubiquitination > APC/C E3 ubiquitin protein ligase complex (5):
- PGSC0003DMG400024579
- LOC102580645 (anaphase-promoting complex subunit 2)
- LOC102602679 (cell division cycle protein 27 homolog B)
- LOC102589213 (anaphase-promoting complex subunit 10)
- PGSC0003DMG400018281

Cell cycle organisation > mitosis and meiosis > metaphase to anaphase transition > Anaphase-Promoting Complex/Cyclosome (APC/C)-dependent ubiquitination > E2 ubiquitin-conjugating protein (1):
LOC102580029

Cell cycle organisation > mitosis and meiosis > metaphase to anaphase transition > Anaphase-Promoting Complex/Cyclosome (APC/C)-dependent ubiquitination > activator protein (FZR) (3):
- LOC102598464 (protein FIZZY-RELATED 2-like)
- LOC102598991 (protein FIZZY-RELATED 2-like)
- LOC102600890 (protein FIZZY-RELATED 3)

Cell cycle organisation > mitosis and meiosis > metaphase to anaphase transition > Anaphase-Promoting Complex/Cyclosome (APC/C)-dependent ubiquitination > activator protein (CDC20) (3):
LOC102580347, LOC102581964, LOC102602712

Cell cycle organisation > mitosis and meiosis > metaphase to anaphase transition > Anaphase-Promoting Complex/Cyclosome (APC/C)-dependent ubiquitination > regulatory protein (OSD1/UVI4) (1):
LOC102593365
